Biotin metabolism in Mordavella sp. Marseille-P3756 (metagenomic species pangenome msp_0524)
Subsystem of Gut microbiome atlas model msp_0524, a genome-scale metabolic model of Mordavella sp. Marseille-P3756 (metagenomic species pangenome msp_0524). It holds 3 reactions.
The model file names no subsystems; reactions are grouped by the subsystem or pathway that their identifiers have in BiGG, VMH, KEGG or MetaCyc, so a group may be only a fragment of its pathway.

- PPi + Biotinyl-5-AMP => ATP + H+ + BIOT in the cytosol. Biotin:CoA ligase (AMP-forming) (EC 6.2.1.11, 6.3.4.9, 6.3.4.10, 6.3.4.11, 6.3.4.15), no gene assigned.
- 7-8-Diaminononanoate + S-Adenosyl-4-methylthio-2-oxobutanoate => S-Adenosyl-L-methionine + 8-Amino-7-oxononanoate in the cytosol. S-Adenosyl-L-methionine:8-amino-7-oxononanoate aminotransferase (EC 2.6.1.62), no gene assigned.
- Biotinyl-5-AMP + Apo-[carboxylase] => AMP + Holo-[carboxylase] in the cytosol. Biotinyl-5'-AMP:apo-[carboxylase] ligase (AMP-forming) (EC 6.3.4.9, 6.3.4.10, 6.3.4.11, 6.3.4.15), no gene assigned.